One subsystem of EMBL GEMs Hyphomicrobium zavarzinii ATCC 27496 ZV 622, a genome-scale metabolic model of Hyphomicrobium zavarzinii ATCC 27496 ZV 622: 133 reactions and 62 genes.
The model file names no subsystems; reactions are grouped by the subsystem or pathway that their identifiers have in BiGG, VMH, KEGG or MetaCyc, so a group may be only a fragment of its pathway.

reaction | equation | compartment | EC | gene rule | PMID
1,2 diacylglycerol transport via flipping (periplasm to cytoplasm, n-C12:0) | 1,2-Diacyl-sn-glycerol (didodecanoyl, n-C12:0) [periplasm] => 1,2-Diacyl-sn-glycerol (didodecanoyl, n-C12:0) [cytosol] | several | - | - | -
1,2 diacylglycerol transport via flipping (periplasm to cytoplasm, n-C14:0) | 1,2-Diacyl-sn-glycerol (ditetradecanoyl, n-C14:0) [periplasm] => 1,2-Diacyl-sn-glycerol (ditetradecanoyl, n-C14:0) [cytosol] | several | - | - | -
1,2 diacylglycerol transport via flipping (periplasm to cytoplasm, n-C14:1) | 1,2-Diacyl-sn-glycerol (ditetradec-7-enoyl, n-C14:1) [periplasm] => 1,2-Diacyl-sn-glycerol (ditetradec-7-enoyl, n-C14:1) [cytosol] | several | - | - | -
1,2 diacylglycerol transport via flipping (periplasm to cytoplasm, n-C16:0) | 1,2-Diacyl-sn-glycerol (dihexadecanoyl, n-C16:0) [periplasm] => 1,2-Diacyl-sn-glycerol (dihexadecanoyl, n-C16:0) [cytosol] | several | - | - | -
1,2 diacylglycerol transport via flipping (periplasm to cytoplasm, n-C16:1) | 1,2-Diacyl-sn-glycerol (dihexadec-9-enoyl, n-C16:1) [periplasm] => 1,2-Diacyl-sn-glycerol (dihexadec-9-enoyl, n-C16:1) [cytosol] | several | - | - | -
1,2 diacylglycerol transport via flipping (periplasm to cytoplasm, n-C18:0) | 1,2-Diacyl-sn-glycerol (dioctadecanoyl, n-C18:0) [periplasm] => 1,2-Diacyl-sn-glycerol (dioctadecanoyl, n-C18:0) [cytosol] | several | - | - | -
1,2 diacylglycerol transport via flipping (periplasm to cytoplasm, n-C18:1) | 1,2-Diacyl-sn-glycerol (dioctadec-11-enoyl, n-C18:1) [periplasm] => 1,2-Diacyl-sn-glycerol (dioctadec-11-enoyl, n-C18:1) [cytosol] | several | - | - | -
2-Acyl-sn-glycero-3-phosphoethanolamine (n-C12:0) transporter via facilitated diffusion (periplasm) | 2-Acyl-sn-glycero-3-phosphoethanolamine (n-C12:0) [periplasm] => 2-Acyl-sn-glycero-3-phosphoethanolamine (n-C12:0) [cytosol] | several | - | - | -
2-Acyl-sn-glycero-3-phosphoethanolamine (n-C14:0) transporter via facilitated diffusion (periplasm) | 2-Acyl-sn-glycero-3-phosphoethanolamine (n-C14:0) [periplasm] => 2-Acyl-sn-glycero-3-phosphoethanolamine (n-C14:0) [cytosol] | several | - | - | -
2-Acyl-sn-glycero-3-phosphoethanolamine (n-C14:1) transporter via facilitated diffusion (periplasm) | 2-Acyl-sn-glycero-3-phosphoethanolamine (n-C14:1) [periplasm] => 2-Acyl-sn-glycero-3-phosphoethanolamine (n-C14:1) [cytosol] | several | - | - | -
2-Acyl-sn-glycero-3-phosphoethanolamine (n-C16:0) transporter via facilitated diffusion (periplasm) | 2-Acyl-sn-glycero-3-phosphoethanolamine (n-C16:0) [periplasm] => 2-Acyl-sn-glycero-3-phosphoethanolamine (n-C16:0) [cytosol] | several | - | - | -
2-Acyl-sn-glycero-3-phosphoethanolamine (n-C16:1) transporter via facilitated diffusion (periplasm) | 2-Acyl-sn-glycero-3-phosphoethanolamine (n-C16:1) [periplasm] => 2-Acyl-sn-glycero-3-phosphoethanolamine (n-C16:1) [cytosol] | several | - | - | -
2-Acyl-sn-glycero-3-phosphoethanolamine (n-C18:0) transporter via facilitated diffusion (periplasm) | 2-Acyl-sn-glycero-3-phosphoethanolamine (n-C18:0) [periplasm] => 2-Acyl-sn-glycero-3-phosphoethanolamine (n-C18:0) [cytosol] | several | - | - | -
2-Acyl-sn-glycero-3-phosphoethanolamine (n-C18:1) transporter via facilitated diffusion (periplasm) | 2-Acyl-sn-glycero-3-phosphoethanolamine (n-C18:1) [periplasm] => 2-Acyl-sn-glycero-3-phosphoethanolamine (n-C18:1) [cytosol] | several | - | - | -
2-Acyl-sn-glycero-3-phosphoglycerol (n-C12:0) transporter via facilitated diffusion (periplasm) | 2-Acyl-sn-glycero-3-phosphoglycerol (n-C12:0) [periplasm] => 2-Acyl-sn-glycero-3-phosphoglycerol (n-C12:0) [cytosol] | several | - | - | -
2-Acyl-sn-glycero-3-phosphoglycerol (n-C14:0) transporter via facilitated diffusion (periplasm) | 2-Acyl-sn-glycero-3-phosphoglycerol (n-C14:0) [periplasm] => 2-Acyl-sn-glycero-3-phosphoglycerol (n-C14:0) [cytosol] | several | - | - | -
2-Acyl-sn-glycero-3-phosphoglycerol (n-C14:1) transporter via facilitated diffusion (periplasm) | 2-Acyl-sn-glycero-3-phosphoglycerol (n-C14:1) [periplasm] => 2-Acyl-sn-glycero-3-phosphoglycerol (n-C14:1) [cytosol] | several | - | - | -
2-Acyl-sn-glycero-3-phosphoglycerol (n-C16:0) transporter via facilitated diffusion (periplasm) | 2-Acyl-sn-glycero-3-phosphoglycerol (n-C16:0) [periplasm] => 2-Acyl-sn-glycero-3-phosphoglycerol (n-C16:0) [cytosol] | several | - | - | -
2-Acyl-sn-glycero-3-phosphoglycerol (n-C16:1) transporter via facilitated diffusion (periplasm) | 2-Acyl-sn-glycero-3-phosphoglycerol (n-C16:1) [periplasm] => 2-Acyl-sn-glycero-3-phosphoglycerol (n-C16:1) [cytosol] | several | - | - | -
2-Acyl-sn-glycero-3-phosphoglycerol (n-C18:0) transporter via facilitated diffusion (periplasm) | 2-Acyl-sn-glycero-3-phosphoglycerol (n-C18:0) [periplasm] => 2-Acyl-sn-glycero-3-phosphoglycerol (n-C18:0) [cytosol] | several | - | - | -
2-Acyl-sn-glycero-3-phosphoglycerol (n-C18:1) transporter via facilitated diffusion (periplasm) | 2-Acyl-sn-glycero-3-phosphoglycerol (n-C18:1) [periplasm] => 2-Acyl-sn-glycero-3-phosphoglycerol (n-C18:1) [cytosol] | several | - | - | -
2DHGLCNkt tpp | H+ [periplasm] + 2-Dehydro-D-gluconate [periplasm] => H+ [cytosol] + 2-Dehydro-D-gluconate [cytosol] | several | - | - | -
D Glycerate 2 phosphate phosphate antiporter periplasm | Phosphate [cytosol] + D-Glycerate 2-phosphate [periplasm] => D-Glycerate 2-phosphate [cytosol] + Phosphate [periplasm] | several | - | - | -
3 Phospho D glycerate phosphate antiporter periplasm | Phosphate [cytosol] + 3-Phospho-D-glycerate [periplasm] => 3-Phospho-D-glycerate [cytosol] + Phosphate [periplasm] | several | - | - | -
4 hydroxyphenylacetate transport in via proton symport periplasm | H+ [periplasm] + 4-Hydroxyphenylacetate [periplasm] => H+ [cytosol] + 4-Hydroxyphenylacetate [cytosol] | several | - | WP_020086294.1 | -
4-hydroxy-L-threonine transport | H+ [periplasm] + 4-Hydroxy-L-threonine [periplasm] <=> 4-Hydroxy-L-threonine [cytosol] + H+ [cytosol] | several | - | - | -
Cisaconitate transport periplasm | Cis-Aconitate [periplasm] => Cis-Aconitate [cytosol] | several | - | - | -
Acetate reversible transport via proton symport (periplasm) | Acetate [periplasm] + H+ [periplasm] <=> Acetate [cytosol] + H+ [cytosol] | several | - | WP_020085140.1 | -
Na+/Acetate symport (periplasm) | Acetate [periplasm] + Sodium [periplasm] <=> Acetate [cytosol] + Sodium [cytosol] | several | - | WP_020085140.1 or WP_020087136.1 | -
Arsenite transporter via sodium antiport (periplasm) | Arsenite [cytosol] + Sodium [periplasm] => Sodium [cytosol] + Arsenite [periplasm] | several | - | - | -
Arsenate reversible transport via symport (periplasm) | H+ [periplasm] + Arsenate [periplasm] <=> Arsenate [cytosol] + H+ [cytosol] | several | - | WP_020087809.1 | -
L-aspartate transport via ABC system (periplasm) | ATP [cytosol] + H2O [cytosol] + L-Aspartate [periplasm] => ADP [cytosol] + L-Aspartate [cytosol] + H+ [cytosol] + Phosphate [cytosol] | several | 3.6.3.21 | WP_020085256.1 and WP_020085257.1 and WP_020085258.1 and WP_020085259.1 | -
Butanesulfonate transport via ABC system (periplasm) | ATP [cytosol] + H2O [cytosol] + Butanesulfonate [periplasm] => ADP [cytosol] + Butanesulfonate [cytosol] + H+ [cytosol] + Phosphate [cytosol] | several | - | (WP_020086001.1 and WP_020086313.1 and WP_020087415.1) or (WP_020086003.1 and WP_020086004.1 and WP_020087398.1) or (WP_020086003.1 and WP_020086312.1 and WP_020087400.1) or (WP_020086313.1 and WP_020087398.1 and WP_020087415.1) | -
Butyrate transport via proton symport, reversible (periplasm) | Butyrate (n-C4:0) [periplasm] + H+ [periplasm] <=> Butyrate (n-C4:0) [cytosol] + H+ [cytosol] | several | - | WP_020085140.1 | -
Butyrate transport via sodium symport (periplasm) | Butyrate (n-C4:0) [periplasm] + Sodium [periplasm] => Butyrate (n-C4:0) [cytosol] + Sodium [cytosol] | several | - | WP_020085140.1 | -
Calcium transport via ABC system (periplasm) | ATP [cytosol] + H2O [cytosol] + Calcium [periplasm] => ADP [cytosol] + Calcium [cytosol] + H+ [cytosol] + Phosphate [cytosol] | several | 3.6.3.8 | WP_020084187.1 | -
CO2 transporter via diffusion (periplasm) | CO2 [periplasm] <=> CO2 [cytosol] | several | - | none (spontaneous) | -
D-alanine transport in via proton symport (periplasm) | D-Alanine [periplasm] + H+ [periplasm] => D-Alanine [cytosol] + H+ [cytosol] | several | - | - | -
D-lactate transport via proton symport (periplasm) | H+ [periplasm] + D-Lactate [periplasm] <=> H+ [cytosol] + D-Lactate [cytosol] | several | - | WP_026868097.1 | -
Ethanesulfonate transport via ABC system (periplasm) | ATP [cytosol] + H2O [cytosol] + Ethanesulfonate [periplasm] => ADP [cytosol] + Ethanesulfonate [cytosol] + H+ [cytosol] + Phosphate [cytosol] | several | - | (WP_020086001.1 and WP_020086313.1 and WP_020087415.1) or (WP_020086003.1 and WP_020086004.1 and WP_020087398.1) or (WP_020086003.1 and WP_020086312.1 and WP_020087400.1) or (WP_020086313.1 and WP_020087398.1 and WP_020087415.1) or (WP_020087415.1 and WP_020087417.1 and WP_083929247.1) | -
Ethanol reversible transport via diffusion (periplasm) | Ethanol [periplasm] <=> Ethanol [cytosol] | several | - | none (spontaneous) | -
Fatty-acid--CoA ligase (isobutanoate transport via vectoral Co-A coupling) | ATP [cytosol] + CoA [cytosol] + H+ [periplasm] + Isobutyrate [periplasm] => AMP [cytosol] + H+ [cytosol] + Diphosphate [cytosol] + Isobutyryl-CoA [cytosol] | several | - | WP_020084193.1 | -
Fatty-acid--CoA ligase (butanoate transport via vectoral Co-A coupling) | ATP [cytosol] + CoA [cytosol] + Butyrate (n-C4:0) [periplasm] + H+ [periplasm] => AMP [cytosol] + Butanoyl-CoA [cytosol] + H+ [cytosol] + Diphosphate [cytosol] | several | - | WP_020084193.1 | -
Fatty-acid--CoA ligase (isovalerate transport via vectoral Co-A coupling) | ATP [cytosol] + CoA [cytosol] + H+ [periplasm] + 3-Methylbutanoic acid [periplasm] => AMP [cytosol] + H+ [cytosol] + Diphosphate [cytosol] + Isovaleryl-CoA [cytosol] | several | - | WP_020084193.1 | -
Enterochelin transport2 via ABC system periplasm | ATP [cytosol] + Enterochelin [cytosol] + H2O [cytosol] => ADP [cytosol] + H+ [cytosol] + Phosphate [cytosol] + Enterochelin [periplasm] | several | - | WP_020084908.1 | -
Formamide transport | Formamide [cytosol] <=> Formamide [periplasm] | several | - | - | -
Fructose transport via PEP:Pyr PTS (f6p generating) (periplasm) | Phosphoenolpyruvate [cytosol] + D-Fructose [periplasm] => D-Fructose 6-phosphate [cytosol] + Pyruvate [cytosol] | several | - | - | -
Pyruvate reversible transport via proton symport (periplasm) | H+ [periplasm] + Pyruvate [periplasm] <=> H+ [cytosol] + Pyruvate [cytosol] | several | - | WP_020085140.1 | -
D-galactose transport via ABC system (periplasm) | ATP [cytosol] + H2O [cytosol] + D-Galactose [periplasm] => ADP [cytosol] + D-Galactose [cytosol] + H+ [cytosol] + Phosphate [cytosol] | several | 3.6.3.17 | - | -
D-glucuronate transport via proton symport, reversible (periplasm) | D-Glucuronate [periplasm] + H+ [periplasm] <=> D-Glucuronate [cytosol] + H+ [cytosol] | several | - | - | -
L-glutamate transport via ABC system (periplasm) | ATP [cytosol] + H2O [cytosol] + L-Glutamate [periplasm] => ADP [cytosol] + L-Glutamate [cytosol] + H+ [cytosol] + Phosphate [cytosol] | several | 3.6.3.21 | WP_020085256.1 and WP_020085257.1 and WP_020085258.1 and WP_020085259.1 | -
Glyceraldehyde facilitated diffusion (periplasm) | D-Glyceraldehyde [periplasm] <=> D-Glyceraldehyde [cytosol] | several | - | WP_020086512.1 | -
Glycolate transport via proton symport, reversible (periplasm) | Glycolate [periplasm] + H+ [periplasm] <=> Glycolate [cytosol] + H+ [cytosol] | several | - | WP_026868097.1 | -
Glycolate transport via sodium symport (periplasm) | Glycolate [periplasm] + Sodium [periplasm] => Glycolate [cytosol] + Sodium [cytosol] | several | - | WP_020087136.1 | -
Glycerol transport via channel (periplasm) | Glycerol [cytosol] <=> Glycerol [periplasm] | several | - | WP_020086512.1 (can also be spontaneous) | -
H2O transport via diffusion (periplasm) | H2O [periplasm] <=> H2O [cytosol] | several | - | WP_020085263.1 (can also be spontaneous) | -
Hexanoate transport via proton symport, reversible (periplasm) | H+ [periplasm] + Hexanoate (n-C6:0) [periplasm] <=> H+ [cytosol] + Hexanoate (n-C6:0) [cytosol] | several | - | - | -
L-histidine transport via ABC system (periplasm) | ATP [cytosol] + H2O [cytosol] + L-Histidine [periplasm] => ADP [cytosol] + H+ [cytosol] + L-Histidine [cytosol] + Phosphate [cytosol] | several | 3.6.3.21 | WP_020085256.1 and WP_020085257.1 and WP_020085258.1 and WP_020085259.1 | -
L-histidine reversible transport via proton symport (periplasm) | H+ [periplasm] + L-Histidine [periplasm] <=> H+ [cytosol] + L-Histidine [cytosol] | several | - | - | -
ICITt kt | H+ [periplasm] + Isocitrate [periplasm] <=> H+ [cytosol] + Isocitrate [cytosol] | several | - | - | -
L-isoleucine transport via ABC system (periplasm) | ATP [cytosol] + H2O [cytosol] + L-Isoleucine [periplasm] => ADP [cytosol] + H+ [cytosol] + L-Isoleucine [cytosol] + Phosphate [cytosol] | several | - | (WP_020085256.1 and WP_020085257.1 and WP_020085258.1 and WP_020085259.1) or (WP_020085633.1 and WP_020086536.1 and WP_020086537.1 and WP_020086538.1 and WP_020087430.1) or (WP_020085633.1 and WP_020086536.1 and WP_020086537.1 and WP_020086538.1 and WP_083929192.1) or (WP_020086533.1 and WP_020086535.1 and WP_020086536.1 and WP_020086537.1 and WP_020086538.1) | -
Isethionate transport via ABC system (periplasm) | ATP [cytosol] + H2O [cytosol] + Isethionic acid [periplasm] => ADP [cytosol] + H+ [cytosol] + Isethionic acid [cytosol] + Phosphate [cytosol] | several | - | (WP_020086001.1 and WP_020086313.1 and WP_020087415.1) or (WP_020086003.1 and WP_020086004.1 and WP_020087398.1) or (WP_020086003.1 and WP_020086312.1 and WP_020087400.1) or (WP_020086313.1 and WP_020087398.1 and WP_020087415.1) or (WP_020087415.1 and WP_020087417.1 and WP_083929247.1) | -
KDO(2)-lipid IV A transport via ABC system (periplasm) | ATP [cytosol] + H2O [cytosol] + KDO(2)-lipid IV(A) [cytosol] => ADP [cytosol] + H+ [cytosol] + Phosphate [cytosol] + KDO(2)-lipid IV(A) [periplasm] | several | - | WP_020087172.1 or WP_020087759.1 | -
Lactose transport via proton aniport (periplasm) | Lactose [cytosol] + H+ [periplasm] => H+ [cytosol] + Lactose [periplasm] | several | - | WP_020085802.1 | -
L-cysteate transport via ABC system (periplasm) | ATP [cytosol] + H2O [cytosol] + L-Cysteate [periplasm] => ADP [cytosol] + H+ [cytosol] + Phosphate [cytosol] + L-Cysteate [cytosol] | several | - | WP_020086003.1 and WP_020086312.1 and WP_020087400.1 | -
L-leucine transport via ABC system (periplasm) | ATP [cytosol] + H2O [cytosol] + L-Leucine [periplasm] => ADP [cytosol] + H+ [cytosol] + L-Leucine [cytosol] + Phosphate [cytosol] | several | - | (WP_020085256.1 and WP_020085257.1 and WP_020085258.1 and WP_020085259.1) or (WP_020085633.1 and WP_020086536.1 and WP_020086537.1 and WP_020086538.1 and WP_020087430.1) or (WP_020085633.1 and WP_020086536.1 and WP_020086537.1 and WP_020086538.1 and WP_083929192.1) or (WP_020086533.1 and WP_020086535.1 and WP_020086536.1 and WP_020086537.1 and WP_020086538.1) | -
L-lactate reversible transport via proton symport (periplasm) | H+ [periplasm] + L-Lactate [periplasm] <=> H+ [cytosol] + L-Lactate [cytosol] | several | - | WP_026868097.1 | -
Methanol reversible transport via diffusion (periplasm) | Methanol [periplasm] <=> Methanol [cytosol] | several | - | none (spontaneous) | -
L-methionine transport via ABC system (periplasm) | ATP [cytosol] + H2O [cytosol] + L-Methionine [periplasm] => ADP [cytosol] + H+ [cytosol] + L-Methionine [cytosol] + Phosphate [cytosol] | several | - | WP_020085256.1 and WP_020085257.1 and WP_020085258.1 and WP_020085259.1 | -
Methanesulfonate transport via ABC system (periplasm) | ATP [cytosol] + H2O [cytosol] + Methanesulfonate [periplasm] => ADP [cytosol] + H+ [cytosol] + Methanesulfonate [cytosol] + Phosphate [cytosol] | several | - | (WP_020086001.1 and WP_020086313.1 and WP_020087415.1) or (WP_020086003.1 and WP_020086004.1 and WP_020087398.1) or (WP_020086003.1 and WP_020086312.1 and WP_020087400.1) or (WP_020086313.1 and WP_020087398.1 and WP_020087415.1) or (WP_020087415.1 and WP_020087417.1 and WP_083929247.1) | -
Nitrate transport via ABC system (periplasm) | ATP [cytosol] + H2O [cytosol] + Nitrate [periplasm] => ADP [cytosol] + H+ [cytosol] + Nitrate [cytosol] + Phosphate [cytosol] | several | 3.6.3.26 | WP_020085787.1 and WP_020085789.1 | -
Nitrate transport in via proton symport (periplasm) | H+ [periplasm] + Nitrate [periplasm] => H+ [cytosol] + Nitrate [cytosol] | several | - | WP_083929257.1 | -
Oxaloacetate transport via proton symport 2 H  periplasm | 2 H+ [periplasm] + Oxaloacetate [periplasm] => 2 H+ [cytosol] + Oxaloacetate [cytosol] | several | - | - | -
Phosphatidate transport via ABC system (n-C12:0, periplasm) | ATP [cytosol] + H2O [cytosol] + 1,2-didodecanoyl-sn-glycerol 3-phosphate [cytosol] => ADP [cytosol] + H+ [cytosol] + Phosphate [cytosol] + 1,2-didodecanoyl-sn-glycerol 3-phosphate [periplasm] | several | - | WP_020087172.1 or WP_020087759.1 | -
Phosphatidate transport via ABC system (n-C14:0, periplasm) | ATP [cytosol] + H2O [cytosol] + 1,2-ditetradecanoyl-sn-glycerol 3-phosphate [cytosol] => ADP [cytosol] + H+ [cytosol] + Phosphate [cytosol] + 1,2-ditetradecanoyl-sn-glycerol 3-phosphate [periplasm] | several | - | WP_020087172.1 or WP_020087759.1 | -
Phosphatidate transport via ABC system (n-C14:1, periplasm) | ATP [cytosol] + H2O [cytosol] + 1,2-ditetradec-7-enoyl-sn-glycerol 3-phosphate [cytosol] => ADP [cytosol] + H+ [cytosol] + Phosphate [cytosol] + 1,2-ditetradec-7-enoyl-sn-glycerol 3-phosphate [periplasm] | several | - | WP_020087172.1 or WP_020087759.1 | -
Phosphatidate transport via ABC system (n-C16:0, periplasm) | ATP [cytosol] + H2O [cytosol] + 1,2-dihexadecanoyl-sn-glycerol 3-phosphate [cytosol] => ADP [cytosol] + H+ [cytosol] + Phosphate [cytosol] + 1,2-dihexadecanoyl-sn-glycerol 3-phosphate [periplasm] | several | - | WP_020087172.1 or WP_020087759.1 | -
Phosphatidate transport via ABC system (n-C16:1, periplasm) | ATP [cytosol] + H2O [cytosol] + 1,2-dihexadec-9-enoyl-sn-glycerol 3-phosphate [cytosol] => ADP [cytosol] + H+ [cytosol] + Phosphate [cytosol] + 1,2-dihexadec-9-enoyl-sn-glycerol 3-phosphate [periplasm] | several | - | WP_020087172.1 or WP_020087759.1 | -
Phosphatidate transport via ABC system (n-C18:0, periplasm) | ATP [cytosol] + H2O [cytosol] + 1,2-dioctadecanoyl-sn-glycerol 3-phosphate [cytosol] => ADP [cytosol] + H+ [cytosol] + Phosphate [cytosol] + 1,2-dioctadecanoyl-sn-glycerol 3-phosphate [periplasm] | several | - | WP_020087172.1 or WP_020087759.1 | -
Phosphatidate transport via ABC system (n-C18:1, periplasm) | ATP [cytosol] + H2O [cytosol] + 1,2-dioctadec-11-enoyl-sn-glycerol 3-phosphate [cytosol] => ADP [cytosol] + H+ [cytosol] + Phosphate [cytosol] + 1,2-dioctadec-11-enoyl-sn-glycerol 3-phosphate [periplasm] | several | - | WP_020087172.1 or WP_020087759.1 | -
Phenylacetic acid transport via sodium symport MSF | Sodium [periplasm] + Phenylacetic acid [periplasm] <=> Sodium [cytosol] + Phenylacetic acid [cytosol] | several | - | WP_020087136.1 | -
Phosphatidylethanolamine transport via ABC system (n-C12:0, periplasm) | ATP [cytosol] + H2O [cytosol] + Phosphatidylethanolamine (didodecanoyl, n-C12:0) [cytosol] => ADP [cytosol] + H+ [cytosol] + Phosphate [cytosol] + Phosphatidylethanolamine (didodecanoyl, n-C12:0) [periplasm] | several | - | WP_020086606.1 or WP_020087172.1 or WP_020087759.1 | -
Phosphatidylethanolamine transport via ABC system (n-C14:0, periplasm) | ATP [cytosol] + H2O [cytosol] + Phosphatidylethanolamine (ditetradecanoyl, n-C14:0) [cytosol] => ADP [cytosol] + H+ [cytosol] + Phosphate [cytosol] + Phosphatidylethanolamine (ditetradecanoyl, n-C14:0) [periplasm] | several | - | WP_020087172.1 or WP_020087759.1 | -
Phosphatidylethanolamine transport via ABC system (n-C14:1, periplasm) | ATP [cytosol] + H2O [cytosol] + Phosphatidylethanolamine (ditetradec-7-enoyl, n-C14:1) [cytosol] => ADP [cytosol] + H+ [cytosol] + Phosphate [cytosol] + Phosphatidylethanolamine (ditetradec-7-enoyl, n-C14:1) [periplasm] | several | - | WP_020087172.1 or WP_020087759.1 | -
Phosphatidylethanolamine transport via ABC system (n-C16:0, periplasm) | ATP [cytosol] + H2O [cytosol] + Phosphatidylethanolamine (dihexadecanoyl, n-C16:0) [cytosol] => ADP [cytosol] + H+ [cytosol] + Phosphate [cytosol] + Phosphatidylethanolamine (dihexadecanoyl, n-C16:0) [periplasm] | several | - | WP_020086606.1 or WP_020087172.1 or WP_020087759.1 | -
Phosphatidylethanolamine transport via ABC system (n-C16:1, periplasm) | ATP [cytosol] + H2O [cytosol] + Phosphatidylethanolamine (dihexadec-9enoyl, n-C16:1) [cytosol] => ADP [cytosol] + H+ [cytosol] + Phosphate [cytosol] + Phosphatidylethanolamine (dihexadec-9enoyl, n-C16:1) [periplasm] | several | - | WP_020086606.1 or WP_020087172.1 or WP_020087759.1 | -
Phosphatidylethanolamine transport via ABC system (n-C18:0, periplasm) | ATP [cytosol] + H2O [cytosol] + Phosphatidylethanolamine (dioctadecanoyl, n-C18:0) [cytosol] => ADP [cytosol] + H+ [cytosol] + Phosphate [cytosol] + Phosphatidylethanolamine (dioctadecanoyl, n-C18:0) [periplasm] | several | - | WP_020086606.1 or WP_020087172.1 or WP_020087759.1 | -
Phosphatidylethanolamine transport via ABC system (n-C18:1, periplasm) | ATP [cytosol] + H2O [cytosol] + Phosphatidylethanolamine (dioctadec-11-enoyl, n-C18:1) [cytosol] => ADP [cytosol] + H+ [cytosol] + Phosphate [cytosol] + Phosphatidylethanolamine (dioctadec-11-enoyl, n-C18:1) [periplasm] | several | - | WP_020086606.1 or WP_020087172.1 or WP_020087759.1 | -
Phosphatidylglycerol transport via ABC system (n-C12:0, periplasm) | ATP [cytosol] + H2O [cytosol] + Phosphatidylglycerol (didodecanoyl, n-C12:0) [cytosol] => ADP [cytosol] + H+ [cytosol] + Phosphate [cytosol] + Phosphatidylglycerol (didodecanoyl, n-C12:0) [periplasm] | several | - | WP_020087172.1 or WP_020087759.1 | -
Phosphatidylglycerol transport via ABC system (n-C14:0, periplasm) | ATP [cytosol] + H2O [cytosol] + Phosphatidylglycerol (ditetradecanoyl, n-C14:0) [cytosol] => ADP [cytosol] + H+ [cytosol] + Phosphate [cytosol] + Phosphatidylglycerol (ditetradecanoyl, n-C14:0) [periplasm] | several | - | WP_020087172.1 or WP_020087759.1 | -
Phosphatidylglycerol transport via ABC system (n-C14:1, periplasm) | ATP [cytosol] + H2O [cytosol] + Phosphatidylglycerol (ditetradec-7-enoyl, n-C14:1) [cytosol] => ADP [cytosol] + H+ [cytosol] + Phosphate [cytosol] + Phosphatidylglycerol (ditetradec-7-enoyl, n-C14:1) [periplasm] | several | - | WP_020087172.1 or WP_020087759.1 | -
Phosphatidylglycerol transport via ABC system (n-C16:0, periplasm) | ATP [cytosol] + H2O [cytosol] + Phosphatidylglycerol (dihexadecanoyl, n-C16:0) [cytosol] => ADP [cytosol] + H+ [cytosol] + Phosphate [cytosol] + Phosphatidylglycerol (dihexadecanoyl, n-C16:0) [periplasm] | several | - | WP_020087172.1 or WP_020087759.1 | -
Phosphatidylglycerol transport via ABC system (n-C16:1, periplasm) | ATP [cytosol] + H2O [cytosol] + Phosphatidylglycerol (dihexadec-9-enoyl, n-C16:1) [cytosol] => ADP [cytosol] + H+ [cytosol] + Phosphate [cytosol] + Phosphatidylglycerol (dihexadec-9-enoyl, n-C16:1) [periplasm] | several | - | WP_020087172.1 or WP_020087759.1 | -
Phosphatidylglycerol transport via ABC system (n-C18:0, periplasm) | ATP [cytosol] + H2O [cytosol] + Phosphatidylglycerol (dioctadecanoyl, n-C18:0) [cytosol] => ADP [cytosol] + H+ [cytosol] + Phosphate [cytosol] + Phosphatidylglycerol (dioctadecanoyl, n-C18:0) [periplasm] | several | - | WP_020087172.1 or WP_020087759.1 | -
Phosphatidylglycerol transport via ABC system (n-C18:1, periplasm) | ATP [cytosol] + H2O [cytosol] + Phosphatidylglycerol (dioctadec-11-enoyl, n-C18:1) [cytosol] => ADP [cytosol] + H+ [cytosol] + Phosphate [cytosol] + Phosphatidylglycerol (dioctadec-11-enoyl, n-C18:1) [periplasm] | several | - | WP_020087172.1 or WP_020087759.1 | -
Phosphatidylglycerophosphate transport via ABC system (n-C12:0, periplasm) | ATP [cytosol] + H2O [cytosol] + Phosphatidylglycerophosphate (didodecanoyl, n-C12:0) [cytosol] => ADP [cytosol] + H+ [cytosol] + Phosphate [cytosol] + Phosphatidylglycerophosphate (didodecanoyl, n-C12:0) [periplasm] | several | - | WP_020086606.1 or WP_020087172.1 or WP_020087759.1 | -
Phosphatidylglycerophosphate transport via ABC system (n-C14:0, periplasm) | ATP [cytosol] + H2O [cytosol] + Phosphatidylglycerophosphate (ditetradecanoyl, n-C14:0) [cytosol] => ADP [cytosol] + H+ [cytosol] + Phosphate [cytosol] + Phosphatidylglycerophosphate (ditetradecanoyl, n-C14:0) [periplasm] | several | - | WP_020087172.1 or WP_020087759.1 | -
Phosphatidylglycerophosphate transport via ABC system (n-C14:1, periplasm) | ATP [cytosol] + H2O [cytosol] + Phosphatidylglycerophosphate (ditetradec-7-enoyl, n-C14:1) [cytosol] => ADP [cytosol] + H+ [cytosol] + Phosphate [cytosol] + Phosphatidylglycerophosphate (ditetradec-7-enoyl, n-C14:1) [periplasm] | several | - | WP_020087172.1 or WP_020087759.1 | -
Phosphatidylglycerophosphate transport via ABC system (n-C16:0, periplasm) | ATP [cytosol] + H2O [cytosol] + Phosphatidylglycerophosphate (dihexadecanoyl, n-C16:0) [cytosol] => ADP [cytosol] + H+ [cytosol] + Phosphate [cytosol] + Phosphatidylglycerophosphate (dihexadecanoyl, n-C16:0) [periplasm] | several | - | WP_020086606.1 or WP_020087172.1 or WP_020087759.1 | -
Phosphatidylglycerophosphate transport via ABC system (n-C16:1, periplasm) | ATP [cytosol] + H2O [cytosol] + Phosphatidylglycerophosphate (dihexadec-9-enoyl, n-C16:1) [cytosol] => ADP [cytosol] + H+ [cytosol] + Phosphate [cytosol] + Phosphatidylglycerophosphate (dihexadec-9-enoyl, n-C16:1) [periplasm] | several | - | WP_020086606.1 or WP_020087172.1 or WP_020087759.1 | -
Phosphatidylglycerophosphate transport via ABC system (n-C18:0, periplasm) | ATP [cytosol] + H2O [cytosol] + Phosphatidylglycerophosphate (dioctadecanoyl, n-C18:0) [cytosol] => ADP [cytosol] + H+ [cytosol] + Phosphate [cytosol] + Phosphatidylglycerophosphate (dioctadecanoyl, n-C18:0) [periplasm] | several | - | WP_020086606.1 or WP_020087172.1 or WP_020087759.1 | -
Phosphatidylglycerophosphate transport via ABC system (n-C18:1, periplasm) | ATP [cytosol] + H2O [cytosol] + Phosphatidylglycerophosphate (dioctadec-11-enoyl, n-C18:1) [cytosol] => ADP [cytosol] + H+ [cytosol] + Phosphate [cytosol] + Phosphatidylglycerophosphate (dioctadec-11-enoyl, n-C18:1) [periplasm] | several | - | WP_020086606.1 or WP_020087172.1 or WP_020087759.1 | -
Inorganic diphosphatase (one proton translocation) (periplasm) | H2O [cytosol] + Diphosphate [cytosol] => 2 Phosphate [cytosol] + H+ [periplasm] | several | 3.6.1.1 | WP_020084773.1 | -
H+/Propionate symporter (periplasm) | H+ [periplasm] + Propionate (n-C3:0) [periplasm] => H+ [cytosol] + Propionate (n-C3:0) [cytosol] | several | - | WP_020085140.1 | -
Na+/Propionate symporter (periplasm) | Sodium [periplasm] + Propionate (n-C3:0) [periplasm] => Sodium [cytosol] + Propionate (n-C3:0) [cytosol] | several | - | WP_020085140.1 | -
3-phenylpropionate transport via proton symport, reversible (periplasm) | H+ [periplasm] + Phenylpropanoate [periplasm] <=> H+ [cytosol] + Phenylpropanoate [cytosol] | several | - | WP_020087674.1 | -
L-proline transport via ABC system (periplasm) | ATP [cytosol] + H2O [cytosol] + L-Proline [periplasm] => ADP [cytosol] + H+ [cytosol] + Phosphate [cytosol] + L-Proline [cytosol] | several | - | (WP_020086305.1 and WP_020087863.1) or (WP_020085256.1 and WP_020085257.1 and WP_020085258.1 and WP_020085259.1) | -
L-Prolinylglycine (Pro-Gly) transport via ABC system (periplasm) | ATP [cytosol] + H2O [cytosol] + L-Prolinylglycine [periplasm] => ADP [cytosol] + H+ [cytosol] + Phosphate [cytosol] + L-Prolinylglycine [cytosol] | several | - | - | -
Putrescine transport via ABC system (periplasm) | ATP [cytosol] + H2O [cytosol] + Putrescine [periplasm] => ADP [cytosol] + H+ [cytosol] + Phosphate [cytosol] + Putrescine [cytosol] | several | 3.6.3.31 | WP_020084086.1 or (WP_020087907.1 and WP_020087908.1 and WP_020087909.1 and WP_020087910.1) or (WP_020087907.1 and WP_020087908.1 and WP_020087909.1 and WP_020087913.1) | -
Pyruvate transport via sodium symport | Sodium [periplasm] + Pyruvate [periplasm] => Sodium [cytosol] + Pyruvate [cytosol] | several | - | WP_020085140.1 | -
Salmochelin S4 transport via ABC system periplasm | ATP [cytosol] + H2O [cytosol] + Salmochelin-S4 [cytosol] => ADP [cytosol] + H+ [cytosol] + Phosphate [cytosol] + Salmochelin-S4 [periplasm] | several | - | WP_020084908.1 | -
Sulfite transport via ABC system (periplasm) | ATP [cytosol] + H2O [cytosol] + Sulfite [periplasm] => ADP [cytosol] + H+ [cytosol] + Phosphate [cytosol] + Sulfite [cytosol] | several | - | WP_020084994.1 and WP_020084999.1 and WP_020085000.1 and WP_020085001.1 | -
Sulfoacetate transport via ABC system (periplasm) | ATP [cytosol] + H2O [cytosol] + Sulfoacetate [periplasm] => ADP [cytosol] + H+ [cytosol] + Phosphate [cytosol] + Sulfoacetate [cytosol] | several | - | (WP_020086001.1 and WP_020086313.1 and WP_020087415.1) or (WP_020086003.1 and WP_020086312.1 and WP_020087400.1) or (WP_020086313.1 and WP_020087398.1 and WP_020087415.1) | -
D Tartrate facilitated transport periplasm | D-tartrate [periplasm] <=> D-tartrate [cytosol] | several | - | - | -
Taurine transport via ABC system (periplasm) | ATP [cytosol] + H2O [cytosol] + Taurine [periplasm] => ADP [cytosol] + H+ [cytosol] + Phosphate [cytosol] + Taurine [cytosol] | several | 3.6.3.36 | (WP_020086003.1 and WP_020086004.1 and WP_020087398.1) or (WP_020086003.1 and WP_020086312.1 and WP_020087400.1) or (WP_020087415.1 and WP_020087417.1 and WP_083929247.1) | -
L-threonine transport via ABC system (periplasm) | ATP [cytosol] + H2O [cytosol] + L-Threonine [periplasm] => ADP [cytosol] + H+ [cytosol] + Phosphate [cytosol] + L-Threonine [cytosol] | several | - | (WP_020085633.1 and WP_020086536.1 and WP_020086537.1 and WP_020086538.1 and WP_020087430.1) or (WP_020085633.1 and WP_020086536.1 and WP_020086537.1 and WP_020086538.1 and WP_083929192.1) | -
Toluene transport via diffusion | Toluene [periplasm] <=> Toluene [cytosol] | several | - | - | -
UHBZ1t LPAREN pp RPAREN | H+ [periplasm] + 4-Hydroxybenzoate [periplasm] <=> 4-Hydroxybenzoate [cytosol] + H+ [cytosol] | several | - | - | -
L-valine transport via ABC system (periplasm) | ATP [cytosol] + H2O [cytosol] + L-Valine [periplasm] => ADP [cytosol] + H+ [cytosol] + Phosphate [cytosol] + L-Valine [cytosol] | several | - | (WP_020085256.1 and WP_020085257.1 and WP_020085258.1 and WP_020085259.1) or (WP_020085633.1 and WP_020086536.1 and WP_020086537.1 and WP_020086538.1 and WP_020087430.1) or (WP_020085633.1 and WP_020086536.1 and WP_020086537.1 and WP_020086538.1 and WP_083929192.1) or (WP_020086533.1 and WP_020086535.1 and WP_020086536.1 and WP_020086537.1 and WP_020086538.1) | -
L-arabinose transport via proton symport (periplasm) | L-Arabinose [periplasm] + H+ [periplasm] <=> L-Arabinose [cytosol] + H+ [cytosol] | several | - | WP_020087226.1 | -
L-arabinose transport via proton antiport (periplasm) | L-Arabinose [cytosol] + H+ [periplasm] => H+ [cytosol] + L-Arabinose [periplasm] | several | - | WP_020085802.1 | -
L-arginine transport via ABC system (periplasm) | ATP [cytosol] + H2O [cytosol] + L-Arginine [periplasm] => ADP [cytosol] + L-Arginine [cytosol] + H+ [cytosol] + Phosphate [cytosol] | several | 3.6.3.21 | WP_020085256.1 and WP_020085257.1 and WP_020085258.1 and WP_020085259.1 | -
L-arginine transport out via proton antiport (cytoplasm to periplasm) | L-Arginine [cytosol] + H+ [periplasm] => H+ [cytosol] + L-Arginine [periplasm] | several | - | - | -
Chromate transport via ABC system (periplasm) | ATP [cytosol] + H2O [cytosol] + Chromate [periplasm] => ADP [cytosol] + H+ [cytosol] + Phosphate [cytosol] + Chromate [cytosol] | several | - | WP_020084994.1 and WP_020084999.1 and WP_020085000.1 and WP_020085001.1 | -
Chromate transport out via proton antiport (cytoplasm to periplasm) | H+ [periplasm] + Chromate [cytosol] => H+ [cytosol] + Chromate [periplasm] | several | - | WP_020086812.1 | -
L-cysteine uptake via ABC system (periplasm) | ATP [cytosol] + H2O [cytosol] + L-Cysteine [periplasm] => ADP [cytosol] + L-Cysteine [cytosol] + H+ [cytosol] + Phosphate [cytosol] | several | 3.6.3.21 | - | -
L-cysteine export via facilitated transport | L-Cysteine [cytosol] => L-Cysteine [periplasm] | several | - | WP_020086607.1 or WP_083929173.1 | -
D-arabinose transport via proton symport (periplasm) | H+ [periplasm] + D Arabinose [periplasm] => H+ [cytosol] + D Arabinose [cytosol] | several | - | WP_020087226.1 | -
D-arabinose transport via proton antiport (periplasm) | H+ [periplasm] + D Arabinose [cytosol] => H+ [cytosol] + D Arabinose [periplasm] | several | - | WP_020085802.1 | -
Indole transport via proton symport, irreversible (periplasm) | H+ [cytosol] + Indole [cytosol] => H+ [periplasm] + Indole [periplasm] | several | - | WP_020086321.1 or WP_020087038.1 or WP_083929133.1 or (WP_020087037.1 and WP_020087038.1) or (WP_020087037.1 and WP_020087038.1 and WP_020087141.1) | -
Indole transport via proton symport, reversible (periplasm) | H+ [periplasm] + Indole [periplasm] <=> H+ [cytosol] + Indole [cytosol] | several | - | - | -
Melibiose transport in via symport (periplasm) | H+ [periplasm] + Melibiose [periplasm] => H+ [cytosol] + Melibiose [cytosol] | several | - | - | -
Melibiose transport in via antiport (periplasm) | Melibiose [cytosol] + H+ [periplasm] => H+ [cytosol] + Melibiose [periplasm] | several | - | WP_020085802.1 | -

Subsystem: Transport, Inner Membrane